Hydrogen sulfide biosynthesis in Gordonia otitidis NBRC 100426

Class: Sulfur metabolism. Proteins placed by automatic annotation (unreviewed entries).

Sub-pathway: sulfite from sulfate
Step 2 of 3: adenylyl-sulfate kinase (EC 2.7.1.25). Genes: cysC (GOOTI_080_00260, H5TJV5), cysC (GOOTI_192_00230, H5TRC7)
  adenosine 5'-phosphosulfate + ATP = 3'-phosphoadenylyl sulfate + ADP + H(+) [RHEA:24152]
